One subsystem of AGORA2 Ochrobactrum anthropi CTS 325, a genome-scale metabolic model of Ochrobactrum anthropi CTS 325, version 2.01: 28 reactions and 47 genes.
Reactions are grouped by the subsystem they have in other AGORA2 strains.

1. ATP:D-allose 6-phosphotransferase
   D-Allose + ATP <=> ADP + D-Allose 6-phosphate + H+  (cytoplasm)
   Genes: WP_010658743.1 or IR196_RS02620 [WP_050897424.1] or IR196_RS06565 [WP_010661756.1]

2. D-Fructose 2-phosphate phosphatase
   beta-D-Fructose 2-phosphate + H2O <=> D-Fructose + H+ + phosphate  (cytoplasm)
   Genes: WP_036564168.1

3. D-Glucose:D-fructose oxidoreductase
   D-Fructose + D-glucose <=> Gluconolactone + D-glucitol  (cytoplasm)
   Genes: Q7K_RS0100795

4. D-Sorbitol Dehydrogenase (D-Fructose Producing), EC 1.1.1.14, 1.1.1.15
   NAD+ + D-glucitol => D-Fructose + H+ + NADH  (cytoplasm)
   Genes: IR196_RS04655 [WP_010659088.1] or IR196_RS04395 [WP_010659036.1] or Q7K_RS0108125 or Q7K_RS0108395 or Q7K_RS0108120
   KEGG R00875; MetaNetX MNXR104283

5. Hexokinase (D-Fructose:ATP), EC 2.7.1.1, 2.7.1.4
   ATP + D-Fructose => ADP + D-Fructose 6-phosphate + H+  (cytoplasm)
   Genes: Q7K_RS0102780 or Q7K_RS0103040 or Q7K_RS0102530
   KEGG R00867; MetaNetX MNXR100614

6. ADP:D-fructose-6-phosphate 1-phosphotransferase
   ADP + D-Fructose 6-phosphate <=> AMP + D-Fructose 1,6-bisphosphate + H+  (cytoplasm)
   Genes: Q7K_RS0117445 or Q7K_RS0119260 or WP_010661137.1 or WP_029376189.1 or Q7K_RS0109205 or Q7K_RS0116170 or Q7K_RS0103720 or rbsK [WP_010660546.1]

7. mannitol-1-phosphate 5-dehydrogenase, EC 1.1.1.17
   D-Mannitol 1-phosphate + NAD+ <=> D-Fructose 6-phosphate + H+ + NADH  (cytoplasm)
   MetaNetX MNXR83262

8. Mannose-6-Phosphate Isomerase, EC 5.3.1.8
   D-Mannose 6-phosphate <=> D-Fructose 6-phosphate  (cytoplasm)
   Genes: Q7K_RS0121530
   KEGG R01819; MetaNetX MNXR101382

9. sorbitol-6-phosphate dehydrogenase, EC 1.1.1.140
   NAD+ + D-Sorbitol 6-phosphate <=> D-Fructose 6-phosphate + H+ + NADH  (cytoplasm)
   Genes: Q7K_RS0109515 or Q7K_RS0109515
   MetaNetX MNXR84172

10. Ketohexokinase, EC 2.7.1.3
   ATP + D-Fructose => ADP + D-Fructose 1-phosphate + H+  (cytoplasm)
   Genes: Q7K_RS0101005
   Rhea 18148; KEGG R00866; MetaNetX MNXR100936

11. D-Fructose 1-Phosphate D-Glyceraldehyde-3-Phosphate-Lyase, EC 4.1.2.13
   D-Fructose 1-phosphate <=> Dihydroxyacetone phosphate + D-Glyceraldehyde  (cytoplasm)
   Genes: Q7K_RS0117815
   Rhea 30854; KEGG R02568; MetaNetX MNXR99460

12. L-fuculose 1-phosphate aldolase, EC 4.1.2.17
   L-Fuculose 1-phosphate <=> Dihydroxyacetone phosphate + (S)-lactaldehyde  (cytoplasm)
   Genes: Q7K_RS0119685
   MetaNetX MNXR82812

13. Rhamnulose-1-phosphate aldolase, EC 4.1.2.19
   L-Rhamnulose 1-phosphate <=> Dihydroxyacetone phosphate + (S)-lactaldehyde  (cytoplasm)
   Genes: Q7K_RS0106745 and Q7K_RS0106745
   MetaNetX MNXR84117

14. D-mannitol dehydrogenase, EC 1.1.1.67, 1.1.1.11
   D-Mannitol + NAD+ <=> D-Fructose + H+ + NADH  (cytoplasm)
   Genes: Q7K_RS0108115 or IR196_RS04385 [WP_010659034.1]
   MetaNetX MNXR79224

15. xylose isomerase, EC 5.3.1.5
   D-glucose <=> D-Fructose  (cytoplasm)
   Genes: Q7K_RS0105940 or xylA [WP_010658609.1] or IR196_RS06680 [WP_010661733.1] or IR196_RS02475 [WP_010658657.1] or Q7K_RS0103775 or WP_010658192.1
   MetaNetX MNXR93649

16. ATP:erythritol 4-phosphotransferase
   ATP + Erythritol <=> ADP + D-Erythritol 4-phosphate  (cytoplasm)
   Genes: WP_010661485.1 or Q7K_RS0121180

17. L-fucose isomerase, EC 5.3.1.25
   L-fucose <=> L-fuculose  (cytoplasm)
   MetaNetX MNXR2192

18. L-fuculokinase, EC 2.7.1.51
   ATP + L-fuculose => ADP + L-Fuculose 1-phosphate + H+  (cytoplasm)
   MetaNetX MNXR2193

19. mannose-1-phosphate guanylyltransferase, EC 2.7.7.13
   GTP + H+ + D-Mannose 1-phosphate => GDP-alpha-D-mannose(2-) + Diphosphate  (cytoplasm)
   Genes: IR196_RS22205 [WP_010657685.1] or IR196_RS22205 [WP_010657685.1]
   Rhea 15232; KEGG R00885; MetaNetX MNXR101375

20. GDP-D-Mannose Dehydratase, EC 4.2.1.47
   GDP-alpha-D-mannose(2-) => GDP-4-dehydro-6-deoxy-alpha-D-mannose(2-) + H2O  (cytoplasm)
   Genes: Q7K_RS0105745 or gmd [WP_010658570.1]
   Rhea 23823; KEGG R00888; MetaNetX MNXR100377

21. GDP-L-Fucose Synthase, EC 1.1.1.271
   GDP-4-dehydro-6-deoxy-alpha-D-mannose(2-) + H+ + NADPH => GDP-L-fucose(2-) + NADP+  (cytoplasm)
   Genes: Q7K_RS0105740
   Rhea 18888; KEGG R05692; MetaNetX MNXR100108

22. Mannose-1-Phosphate Guanylyltransferase (GDP), EC 2.7.7.22
   GDP + H+ + D-Mannose 1-phosphate => GDP-alpha-D-mannose(2-) + phosphate  (cytoplasm)
   Genes: Q7K_RS0121530 or Q7K_RS0121530
   Rhea 12908; KEGG R00883; MetaNetX MNXR101376

23. mannitol:NAD+ 1-oxidoreductase
   D-Mannitol + NAD+ <=> H+ + D-Mannose + NADH  (cytoplasm)
   Genes: IR196_RS06085 [WP_010659276.1]

24. Hexokinase (D-Mannose:ATP), EC 2.7.1.1, 2.7.1.7
   ATP + D-Mannose => ADP + H+ + D-Mannose 6-phosphate  (cytoplasm)
   Rhea 11031; KEGG R01326; MetaNetX MNXR95795

25. Phosphomannomutase, EC 5.4.2.8
   D-Mannose 1-phosphate <=> D-Mannose 6-phosphate  (cytoplasm)
   Genes: WP_010661551.1 or Q7K_RS0121525
   Rhea 11143; KEGG R01818; MetaNetX MNXR101729

26. L-rhamnose isomerase, EC 5.3.1.14
   L-Rhamnose <=> L-Rhamnulose  (cytoplasm)
   Genes: Q7K_RS0106750 or Q7K_RS0106750
   MetaNetX MNXR4630

27. rhamnulokinase, EC 2.7.1.5
   ATP + L-Rhamnulose => ADP + H+ + L-Rhamnulose 1-phosphate  (cytoplasm)
   MetaNetX MNXR4631

28. salicylaldehyde:NAD+ oxidoreductase
   H2O + NAD+ + Salicylaldehyde <=> 2 H+ + NADH + Salicylic acid, o-Hydroxybenzoic acid  (cytoplasm)
   Genes: IR196_RS01635 [WP_010658488.1] or Q7K_RS0105335

Subsystem: Fructose and mannose metabolism